Naphthalene degradation - Peptacetobacter hiranonis
KEGG pathway phx00626
Organism: Peptacetobacter hiranonis (Prokaryotes > Bacteria > Clostridia > Peptacetobacter)
Genes are placed on KEGG's reference pathway by orthology. The organism may not use every step.
Class: Metabolism > Xenobiotics biodegradation and metabolism

Reactions:
- 1-Hydroxymethylnaphthalene => 1-Naphthaldehyde. 1-Hydroxymethylnaphthalene + NAD+ <=> 1-Naphthaldehyde + NADH + H+ (R06917, EC 1.1.1.1). Catalysed by acetaldehyde dehydrogenase / alcohol dehydrogenase: adhE (KGNDJEFE_00467).
- (2-Naphthyl)methanol => 2-Naphthaldehyde. (2-Naphthyl)methanol + NAD+ <=> 2-Naphthaldehyde + NADH + H+ (R06927, EC 1.1.1.1). Catalysed by acetaldehyde dehydrogenase / alcohol dehydrogenase: adhE.
